3,4-dihydroxybenzoate biosynthesis in Arthrobacter ulcerisalmonis

Class: Aromatic compound metabolism. Proteins placed by automatic annotation (unreviewed entries).

Sub-pathway: 3,4-dihydroxybenzoate from 3-dehydroquinate
Step 2 of 2: 3-dehydroshikimate dehydratase (EC 4.2.1.118). Genes: lly (PSET11_00739, A0A3P5WZE9)
  3-dehydroshikimate = 3,4-dihydroxybenzoate + H2O [RHEA:24848]
